Ergosterol biosynthesis in Bipolaris maydis ATCC 48331

Class: Steroid metabolism. Proteins placed by automatic annotation (unreviewed entries).

Other members. Genes: COCC4DRAFT_31490 (N4X391)
